# Valine, leucine and isoleucine biosynthesis - Neorhizobium galegae bv. officinalis bv. officinalis HAMBI 1141
KEGG pathway ngl00290
Organism: Neorhizobium galegae bv. officinalis bv. officinalis HAMBI 1141 (Prokaryotes > Bacteria > Alphaproteobacteria > Neorhizobium)
Derived from the reference map by orthology, which does not show that the pathway is active here.
Class: Metabolism > Amino acid metabolism

Valine/isoleucine biosynthesis, pyruvate => valine / 2-oxobutanoate => isoleucine (module M00019, complete in this genome):
1. Pyruvate => (S)-2-Acetolactate. (S)-2-Acetolactate + CO2 <=> 2 Pyruvate (R00226, EC 2.2.1.6). Catalysed by acetolactate synthase I/II/III large subunit: RG1141_CH21280, RG1141_CH20290, ilvX (RG1141_CH34040), RG1141_PA07660, RG1141_PA08420, RG1141_PA00960, RG1141_CH44580, RG1141_PA01790, RG1141_PB01190; acetolactate synthase I/III small subunit: RG1141_CH20280.
2. (S)-2-Acetolactate <=> 3-Hydroxy-3-methyl-2-oxobutanoic acid (R05071, EC 1.1.1.86). Catalysed by ketol-acid reductoisomerase: RG1141_CH20080.
3. 3-Hydroxy-3-methyl-2-oxobutanoic acid <=> (R)-2,3-Dihydroxy-3-methylbutanoate. (R)-2,3-Dihydroxy-3-methylbutanoate + NADP+ <=> 3-Hydroxy-3-methyl-2-oxobutanoic acid + NADPH + H+ (R04440, EC 1.1.1.86). Catalysed by ketol-acid reductoisomerase: RG1141_CH20080.
Alternative to steps 2-3: (S)-2-Acetolactate => (R)-2,3-Dihydroxy-3-methylbutanoate. (R)-2,3-Dihydroxy-3-methylbutanoate + NADP+ <=> (S)-2-Acetolactate + NADPH + H+ (R04439, EC 1.1.1.86). Catalysed by ketol-acid reductoisomerase: RG1141_CH20080.
4. (R)-2,3-Dihydroxy-3-methylbutanoate => 3-Methyl-2-oxobutanoic acid. (R)-2,3-Dihydroxy-3-methylbutanoate <=> 3-Methyl-2-oxobutanoic acid + H2O (R04441, EC 4.2.1.9). Catalysed by dihydroxy-acid dehydratase: RG1141_CH13050.
5. 3-Methyl-2-oxobutanoic acid => L-Valine. L-Valine + 2-Oxoglutarate <=> 3-Methyl-2-oxobutanoic acid + L-Glutamate (R01214, EC 2.6.1.42). Catalysed by branched-chain amino acid aminotransferase: RG1141_CH07450.
6. New starting compound: 2-Oxobutanoate => (S)-2-Aceto-2-hydroxybutanoate. Pyruvate + 2-Oxobutanoate <=> (S)-2-Aceto-2-hydroxybutanoate + CO2 (R08648, EC 2.2.1.6). Catalysed by acetolactate synthase I/II/III large subunit: RG1141_CH21280, RG1141_CH20290, ilvX, RG1141_PA07660, RG1141_PA08420, RG1141_PA00960, RG1141_CH44580, RG1141_PA01790, RG1141_PB01190; acetolactate synthase I/III small subunit: RG1141_CH20280.
7. (S)-2-Aceto-2-hydroxybutanoate <=> (R)-3-Hydroxy-3-methyl-2-oxopentanoate (R05069, EC 1.1.1.86). Catalysed by ketol-acid reductoisomerase: RG1141_CH20080.
8. (R)-3-Hydroxy-3-methyl-2-oxopentanoate <=> (R)-2,3-Dihydroxy-3-methylpentanoate. (R)-2,3-Dihydroxy-3-methylpentanoate + NADP+ <=> (R)-3-Hydroxy-3-methyl-2-oxopentanoate + NADPH + H+ (R05068, EC 1.1.1.86). Catalysed by ketol-acid reductoisomerase: RG1141_CH20080.
9. (R)-2,3-Dihydroxy-3-methylpentanoate => (S)-3-Methyl-2-oxopentanoic acid. (R)-2,3-Dihydroxy-3-methylpentanoate <=> (S)-3-Methyl-2-oxopentanoic acid + H2O (R05070, EC 4.2.1.9). Catalysed by dihydroxy-acid dehydratase: RG1141_CH13050.
10. (S)-3-Methyl-2-oxopentanoic acid => L-Isoleucine. L-Isoleucine + 2-Oxoglutarate <=> (S)-3-Methyl-2-oxopentanoic acid + L-Glutamate (R02199, EC 2.6.1.42). Catalysed by branched-chain amino acid aminotransferase: RG1141_CH07450.

Leucine biosynthesis, 2-oxoisovalerate => 2-oxoisocaproate (module M00432, complete in this genome):
1. 3-Methyl-2-oxobutanoic acid + Acetyl-CoA => alpha-Isopropylmalate. alpha-Isopropylmalate + CoA <=> Acetyl-CoA + 3-Methyl-2-oxobutanoic acid + H2O (R01213, EC 2.3.3.13). Catalysed by 2-isopropylmalate synthase: RG1141_CH25580, RG1141_CH09980.
2. alpha-Isopropylmalate <=> (2R,3S)-3-Isopropylmalate. alpha-Isopropylmalate <=> 2-Isopropylmaleate + H2O (R03968, EC 4.2.1.33). Catalysed by 3-isopropylmalate/(R)-2-methylmalate dehydratase large subunit: RG1141_CH36930; 3-isopropylmalate/(R)-2-methylmalate dehydratase small subunit: RG1141_CH39520. Then: (2R,3S)-3-Isopropylmalate <=> 2-Isopropylmaleate + H2O (R04001, EC 4.2.1.33). Catalysed by 3-isopropylmalate/(R)-2-methylmalate dehydratase large subunit: RG1141_CH36930; 3-isopropylmalate/(R)-2-methylmalate dehydratase small subunit: RG1141_CH39520.
3. (2R,3S)-3-Isopropylmalate => 4-Methyl-2-oxopentanoate. (2R,3S)-3-Isopropylmalate + NAD+ <=> (2S)-2-Isopropyl-3-oxosuccinate + NADH + H+ (R04426, EC 1.1.1.85). Catalysed by 3-isopropylmalate dehydrogenase: RG1141_CH39540. Then: 4-Methyl-2-oxopentanoate + CO2 <=> (2S)-2-Isopropyl-3-oxosuccinate (R01652). Non-enzymatic.

Isoleucine biosynthesis, pyruvate => 2-oxobutanoate (module M00535, partly present):
1. Pyruvate => (R)-2-Methylmalate. Reaction R07399. No gene is listed for this step.
2. (R)-2-Methylmalate => 2-Methylmaleate. (R)-2-Methylmalate <=> 2-Methylmaleate + H2O (R03896, EC 4.2.1.35). Catalysed by 3-isopropylmalate/(R)-2-methylmalate dehydratase large subunit: RG1141_CH36930; 3-isopropylmalate/(R)-2-methylmalate dehydratase small subunit: RG1141_CH39520.
3. 2-Methylmaleate => D-erythro-3-Methylmalate. 2-Methylmaleate + H2O <=> D-erythro-3-Methylmalate (R03898, EC 4.2.1.35). Catalysed by 3-isopropylmalate/(R)-2-methylmalate dehydratase large subunit: RG1141_CH36930; 3-isopropylmalate/(R)-2-methylmalate dehydratase small subunit: RG1141_CH39520.
4. D-erythro-3-Methylmalate => 2-Oxobutanoate. 2-Oxobutanoate + CO2 + NADH + H+ <=> D-erythro-3-Methylmalate + NAD+ (R00994, EC 1.1.1.85). Catalysed by 3-isopropylmalate dehydrogenase: RG1141_CH39540.

Further reactions:
L-Threonine => 2-Oxobutanoate. L-Threonine <=> 2-Oxobutanoate + Ammonia (R00996, EC 4.3.1.19). Catalysed by threonine dehydratase: RG1141_CH25990, RG1141_CH13340, RG1141_CH37540, eutB (RG1141_PA13060), RG1141_CH45090.
L-Leucine <=> 4-Methyl-2-oxopentanoate. L-Leucine + 2-Oxoglutarate <=> 4-Methyl-2-oxopentanoate + L-Glutamate (R01090, EC 2.6.1.42). Catalysed by branched-chain amino acid aminotransferase: RG1141_CH07450.

Modules complete in this genome:
Valine/isoleucine biosynthesis, pyruvate => valine / 2-oxobutanoate => isoleucine (M00019)
Isoleucine biosynthesis, threonine => 2-oxobutanoate => isoleucine (M00570)
Leucine biosynthesis, 2-oxoisovalerate => 2-oxoisocaproate (M00432)
